Organism: Glycine max
Source: MapMan bin assignment (MapMan store resource 533)

Genes assigned to this bin (2):
- LOC100814057 (LYR motif-containing protein 4)
- LOC100802369 (LYR motif-containing protein 4B)

MapMan bin: Coenzyme metabolism > iron-sulfur cluster assembly machinery > mitochondrial ISC system > assembly phase > assembly factor (ISD11)
Identifier: 7.11.2.1.4
Parent bin: Coenzyme metabolism > iron-sulfur cluster assembly machinery > mitochondrial ISC system > assembly phase
